# Nicotinate and nicotinamide metabolism - Limnoglobus roseus
KEGG pathway lrs00760
Organism: Limnoglobus roseus (Prokaryotes > Bacteria > Planctomycetota > Limnoglobus)
Projected from a reference pathway through KEGG orthologs, so not all of it need apply to this organism.
Class: Metabolism > Metabolism of cofactors and vitamins

[NAD biosynthesis, aspartate => quinolinate => NAD (module M00115, complete in this genome)]
(1) L-Aspartate => Iminoaspartate. L-Aspartate + Oxygen <=> Iminoaspartate + Hydrogen peroxide (R00481, EC 1.4.3.16). Catalysed by L-aspartate oxidase: nadB (PX52LOC_05280).
(2) Iminoaspartate => Quinolinate. Quinolinate + 2 H2O + Orthophosphate <=> Iminoaspartate + Glycerone phosphate (R04292, EC 2.5.1.72). Catalysed by quinolinate synthase: PX52LOC_04341.
(3) Quinolinate => Nicotinate D-ribonucleotide. Nicotinate D-ribonucleotide + Diphosphate + CO2 <=> Quinolinate + 5-Phospho-alpha-D-ribose 1-diphosphate (R03348, EC 2.4.2.19). Catalysed by nicotinate-nucleotide pyrophosphorylase (carboxylating): PX52LOC_03955.
(4) Nicotinate D-ribonucleotide <=> Deamino-NAD+. ATP + Nicotinate D-ribonucleotide <=> Diphosphate + Deamino-NAD+ (R03005, EC 2.7.7.1, 2.7.7.18). Catalysed by nicotinate-nucleotide adenylyltransferase: nadD (PX52LOC_02236); HTH-type transcriptional regulator, transcriptional repressor of NAD biosynthesis genes: PX52LOC_01558.
(5) Deamino-NAD+ => NAD+. ATP + Deamino-NAD+ + L-Glutamine + H2O <=> AMP + Diphosphate + NAD+ + L-Glutamate (R00257, EC 6.3.5.1). Catalysed by NAD+ synthase (glutamine-hydrolysing): PX52LOC_07096.

[Further reactions]
- Succinate semialdehyde => Succinate. Succinate semialdehyde + NAD+ + H2O <=> Succinate + NADH + H+ (R00713, EC 1.2.1.16). Catalysed by succinate-semialdehyde dehydrogenase / glutarate-semialdehyde dehydrogenase: gabD (PX52LOC_04029).
- Succinate semialdehyde => Succinate. Succinate semialdehyde + NADP+ + H2O <=> Succinate + NADPH + H+ (R00714, EC 1.2.1.16, 1.2.1.79). Catalysed by succinate-semialdehyde dehydrogenase / glutarate-semialdehyde dehydrogenase: gabD.
- Nicotinate D-ribonucleotide <=> Nicotinate. Nicotinate D-ribonucleotide + Diphosphate + ADP + Orthophosphate <=> Nicotinate + 5-Phospho-alpha-D-ribose 1-diphosphate + ATP + H2O + H+ (R01724, EC 6.3.4.21). Catalysed by nicotinate phosphoribosyltransferase: pncB (PX52LOC_07095).
- Nicotinate D-ribonucleotide => Nicotinate D-ribonucleoside. Nicotinate D-ribonucleotide + H2O <=> Nicotinate D-ribonucleoside + Orthophosphate (R03346, EC 3.1.3.5). Catalysed by 5'-nucleotidase: PX52LOC_02459; 5'/3'-nucleotidase: PX52LOC_02977.
- Nicotinate D-ribonucleoside <=> Nicotinate. Nicotinate D-ribonucleoside + Orthophosphate <=> Nicotinate + alpha-D-Ribose 1-phosphate + H+ (R02295, EC 2.4.2.1). Catalysed by purine-nucleoside phosphorylase: PX52LOC_03116, PX52LOC_08107.
- Nicotinamide => Nicotinate. Nicotinamide + H2O <=> Nicotinate + Ammonia (R01268, EC 3.5.1.19). Catalysed by nicotinamidase/pyrazinamidase: PX52LOC_02596.
- Nicotinamide D-ribonucleotide <=> NAD+. ATP + Nicotinamide D-ribonucleotide <=> Diphosphate + NAD+ (R00137, EC 2.7.7.1, 2.7.7.18). Catalysed by nicotinate-nucleotide adenylyltransferase: nadD; HTH-type transcriptional regulator, transcriptional repressor of NAD biosynthesis genes: PX52LOC_01558.
- NAD+ => NADP+. ATP + NAD+ <=> ADP + NADP+ (R00104, EC 2.7.1.23). Catalysed by NAD+ kinase: PX52LOC_03930.
- NAD+ <=> NADP+. NADPH + NAD+ <=> NADP+ + NADH (R00112, EC 1.6.1.1). Catalysed by NAD(P) transhydrogenase: PX52LOC_00598.
- NAD+ => Nicotinamide. NAD+ + Histone N6-acetyl-L-lysine + H2O <=> Nicotinamide + Histone-L-lysine + O-Acetyl-ADP-ribose + H+ (R10633, EC 2.3.1.286). Catalysed by NAD-dependent protein deacetylase/lipoamidase: PX52LOC_05138.
- NAD+ => Nicotinamide. NAD+ + Protein N6-acetyl-L-lysine + H2O <=> Nicotinamide + Protein lysine + O-Acetyl-ADP-ribose + H+ (R10634, EC 2.3.1.286). Catalysed by NAD-dependent protein deacetylase/lipoamidase: PX52LOC_05138.
- Nicotinamide D-ribonucleotide => Nicotinamide-beta-riboside. Nicotinamide D-ribonucleotide + H2O <=> Nicotinamide-beta-riboside + Orthophosphate (R02323, EC 3.1.3.5). Catalysed by 5'-nucleotidase: PX52LOC_02459; 5'/3'-nucleotidase: PX52LOC_02977.
- Nicotinamide-beta-riboside <=> Nicotinamide. Nicotinamide-beta-riboside + Orthophosphate <=> Nicotinamide + alpha-D-Ribose 1-phosphate (R02294, EC 2.4.2.1). Catalysed by purine-nucleoside phosphorylase: PX52LOC_03116, PX52LOC_08107.
- Nicotinamide-beta-riboside => Nicotinamide D-ribonucleotide. ATP + Nicotinamide-beta-riboside <=> ADP + Nicotinamide D-ribonucleotide (R02324, EC 2.7.1.22). Catalysed by HTH-type transcriptional regulator, transcriptional repressor of NAD biosynthesis genes: PX52LOC_01558.

[Modules complete in this genome]
- NAD biosynthesis, aspartate => quinolinate => NAD (M00115)
